7-cyano-7-deazaguanine biosynthesis in Burkholderia territorii

Class: Purine metabolism. Proteins placed by automatic annotation (unreviewed entries).

Member: 6-carboxytetrahydropterin synthase (EC 4.1.2.50). Genes: WT27_22515 (A0A105W2I9)
  7,8-dihydroneopterin 3'-triphosphate + H2O = 6-carboxy-5,6,7,8-tetrahydropterin + triphosphate + acetaldehyde + 2 H(+) [RHEA:27966]
Member: 7-carboxy-7-deazaguanine synthase (EC 4.3.99.3). Genes: queE (WT27_22510, A0A105EFH4)
  6-carboxy-5,6,7,8-tetrahydropterin + H(+) = 7-carboxy-7-carbaguanine + NH4(+) [RHEA:27974]
Member: 7-cyano-7-deazaguanine synthase (EC 6.3.4.20). Genes: queC (WT27_22505, A0A106M5H7)
  7-carboxy-7-carbaguanine + NH4(+) + 2 ATP = 7-cyano-7-carbaguanine + 2 AMP + 2 diphosphate + 2 H(+) [RHEA:27982]
